L-methionine biosynthesis via salvage pathway in Collinsella aerofaciens ATCC 25986

Class: Amino-acid biosynthesis. Proteins placed by automatic annotation (unreviewed entries).

Other members. Genes: mtnN (GXM19_06160, A4E933)
